Pathway: Cysteine and methionine metabolism - Latilactobacillus parasakei 5-91
KEGG pathway lpae00270
Organism: Latilactobacillus parasakei 5-91
The steps and any description are KEGG's general ones. This genome's genes are matched to them by orthology.
Only part of this genome's gene assignments is listed here.
Class: Metabolism > Amino acid metabolism

## Reactions
L-Methionine => S-Adenosyl-L-methionine. Orthophosphate + Diphosphate + S-Adenosyl-L-methionine <=> ATP + L-Methionine + H2O (R00177, EC 2.5.1.6). Catalysed by S-adenosylmethionine synthetase: metK (ACPBEH_04805).
